Organism: Callithrix jacchus

Ligands in cell-cell communication lists:
EPO: listed by ConnectomeDB2025; inferred from the human pair; PMID 37168680

Receptor: CRLF3